# Phenylalanine, tyrosine and tryptophan biosynthesis - Polistes fuscatus (common paper wasp)
KEGG pathway pfuc00400
Organism: Polistes fuscatus (common paper wasp) (Eukaryotes > Animals > Insects > Hymenoptera)
The steps and any description are KEGG's general ones. This genome's genes are matched to them by orthology.
Class: Metabolism > Amino acid metabolism

Reactions:
* Phenylpyruvate <=> L-Phenylalanine. L-Phenylalanine + 2-Oxoglutarate <=> Phenylpyruvate + L-Glutamate (R00694, EC 2.6.1.1, 2.6.1.5). Catalysed by tyrosine aminotransferase: Tat (122514899); aspartate aminotransferase, cytoplasmic: Got1 (122516792); aspartate aminotransferase, mitochondrial: Got2 (122519111).
* 3-(4-Hydroxyphenyl)pyruvate <=> L-Tyrosine. L-Tyrosine + 2-Oxoglutarate <=> 3-(4-Hydroxyphenyl)pyruvate + L-Glutamate (R00734, EC 2.6.1.1, 2.6.1.5). Catalysed by tyrosine aminotransferase: Tat; aspartate aminotransferase, cytoplasmic: Got1; aspartate aminotransferase, mitochondrial: Got2.
* L-Phenylalanine => L-Tyrosine. Tetrahydrobiopterin + L-Phenylalanine + Oxygen <=> Dihydrobiopterin + L-Tyrosine + H2O (R01795, EC 1.14.16.1). Catalysed by phenylalanine-4-hydroxylase: Hn (122526443).
